Gluconeogenesis in Rhodocytophaga rosea 172606-1

Genome GCF_010119975.1 (Bacteroidota); 3 of 6 orthologous groups present.

- PpsA, Phosphoenolpyruvate synthase/pyruvate phosphate dikinase (COG0574; EC 2.7.9.1;EC 2.7.9.2): GXP67_RS01690 (WP_232064869.1, 877 aa), GXP67_RS02870 (WP_162441764.1, 122 aa), GXP67_RS02890 (WP_232064892.1, 82 aa), GXP67_RS33990 (WP_162447242.1, 816 aa)
  pyruvate + phosphate + ATP = phosphoenolpyruvate + AMP + diphosphate + H(+); pyruvate + ATP + H2O = phosphoenolpyruvate + AMP + phosphate + 2 H(+)
- Fbp, Fructose-1,6-bisphosphatase (COG0158; EC 3.1.3.11): GXP67_RS01525 (WP_162441533.1, 333 aa)
  beta-D-fructose 1,6-bisphosphate + H2O = beta-D-fructose 6-phosphate + phosphate
- SuhB, Archaeal fructose-1,6-bisphosphatase (COG0483; EC 3.1.3.11): GXP67_RS08300 (WP_162442710.1, 267 aa), GXP67_RS13210 (WP_162443542.1, 262 aa), GXP67_RS13565 (WP_162443608.1, 338 aa)
  beta-D-fructose 1,6-bisphosphate + H2O = beta-D-fructose 6-phosphate + phosphate
Not found in this genome: PckA (COG1866), PckG (COG1274), FbpC (COG3855)
